sucrose degradation III (sucrose invertase)

Organism: Mimulus guttatus
Source: MguttatusCyc enzyme list, placed on PMN pathways by enzyme name (computationally predicted pathway/genome database)

Reactions in order:
1. sucrose + H2O => β-D-fructofuranose + D-glucopyranose (EC 3.2.1.26, 3.2.1.48; 3.2.1.48-RXN)
   no enzyme is linked to this step in the database
2. D-glucopyranose + ATP => D-glucopyranose 6-phosphate + ADP + H+ (EC 2.7.1.1, 2.7.1.2; GLUCOKIN-RXN)
   enzyme: hexokinase, encoded by Migut.D00988, Migut.K00290, Migut.I00956, Migut.J01098, Migut.J01404, Migut.D00635
   enzyme: glucokinase, encoded by Migut.H00306
3. α-D-glucose 6-phosphate <=> β-D-fructofuranose 6-phosphate (EC 5.3.1.9; PGLUCISOM-RXN)
   enzyme: glucose-6-phosphate isomerase, encoded by Migut.N02863, Migut.C00716
4. β-D-fructofuranose + ATP => H+ + β-D-fructofuranose 6-phosphate + ADP (EC 2.7.1.4; FRUCTOKINASE-RXN)
   enzyme: fructokinase, encoded by Migut.L01175, Migut.N03103, Migut.H00306, Migut.G00999, Migut.H00276, Migut.C00845, Migut.D00394, Migut.D00635, Migut.F01161, Migut.L01986
   follows step 1

Genes (17): Migut.D00988, Migut.K00290, Migut.I00956, Migut.J01098, Migut.J01404, Migut.H00306, Migut.D00635, Migut.N02863, Migut.C00716, Migut.L01175, Migut.N03103, Migut.G00999, Migut.H00276, Migut.C00845, Migut.D00394, Migut.F01161, Migut.L01986

Identifier: PWY-621
Synonyms: sucrose mobilization
Pathway class: Sucrose Degradation
Part of: superpathway of sucrose and starch metabolism I (non-photosynthetic tissue)
Evidence in the reference record: computational

Summary (from the reference record of this pathway):
In plants, sucrose is cleaved by either invertase or sucrose synthase. Invertase activity is found in the cytoplasm, vacuole, and apoplast, whereas sucrose cleavage by sucrose synthase is only found in the cytoplasm. Hexoses derived from sucrose degradation are used to meet the energy and substrate requirements for plant growth or are used in the synthesis of fructans, starch, and cellulose.
